A KEGG organism pathway
Organism: Shimwellia blattae (Prokaryotes > Bacteria > Enterobacteria > Shimwellia)
The steps and any description are KEGG's general ones. This genome's genes are matched to them by orthology.

[Genes]
  holE (EBL_c23050): DNA polymerase III theta subunit [K02345; EC 2.7.7.7]
  dnaQ (EBL_c31480): DNA polymerase III [K02342; EC 2.7.7.7]
  dnaE (EBL_c31810): DNA polymerase III alpha subunit [K02337; EC 2.7.7.7]
  dnaX (EBL_c28540): DNA polymerase III subunit tau [K02343; EC 2.7.7.7]
  holB (EBL_c24010): DNA polymerase III [K02341; EC 2.7.7.7]
  holA (EBL_c27240): DNA polymerase III subunit delta [K02340; EC 2.7.7.7]
  holD (EBL_c33780): DNA polymerase III [K02344; EC 2.7.7.7]
  holC (EBL_c34910): DNA polymerase III subunit chi [K02339; EC 2.7.7.7]
  dnaN (EBL_c00020): DNA polymerase III [K02338; EC 2.7.7.7]
  EBL_c21980: replicative DNA helicase [K02314; EC 5.6.2.3]
  dnaB (EBL_c36630): replicative DNA helicase [K02314; EC 5.6.2.3]
  dnaG (EBL_c05330): DNA primase [K02316; EC 2.7.7.101]
  ssb (EBL_c36530): single-strand binding protein [K03111]
  EBL_c22090: single strand DNA-binding protein [K03111]
  rnhA (EBL_c31490): RNase HI [K03469; EC 3.1.26.4]
  rnhB (EBL_c31820): ribonuclease HII [K03470; EC 3.1.26.4]
  polA (EBL_c39420): DNA polymerase I [K02335; EC 2.7.7.7]
  ligB (EBL_c39220): NAD(+)-dependent DNA ligase LigB [K01972; EC 6.5.1.2]
  ligA (EBL_c11050): DNA ligase [K01972; EC 6.5.1.2]

The pathway described above: DNA replication - Shimwellia blattae
KEGG pathway ebt03030
Class: Genetic Information Processing > Replication and repair
